Cellular respiration > glycolysis > cytosolic glycolysis > triose-phosphate isomerase
Malus domestica, MapMan bin assignment (PLAZA 5.0)

Identifier: 2.1.1.3
Parent bin: Cellular respiration > glycolysis > cytosolic glycolysis

Genes assigned to this bin (3):
- MD07G1199300
- MD01G1134600
- MD00G1012200
